Organism: Ziziphus jujuba
Source: PlantRegMap
Method: promoter motif matches that lie in conserved elements or pass the FunTFBS conservation filter

Targets with a functional binding site (FunTFBS) (37):
LOC107428950 LOC107432342 LOC107433266 LOC107421097 LOC107414403 LOC107421307 LOC107431761 LOC107418916 LOC107429385 LOC107431671 LOC107412007 LOC107430554 LOC107432866 LOC107433181 LOC107423711 LOC107415149 LOC107419006 LOC107410562 LOC107406925 LOC107424945 LOC107426740 LOC107429707 LOC107426003 LOC107433786 LOC107433937
LOC107432609 LOC107418907 LOC107404717 LOC107406915 LOC107430630 LOC107417915 LOC107411099 LOC107435774 LOC107409453 LOC107406224 LOC107413136 LOC107411193

Targets with a motif in a conserved element (335):
LOC107434878 LOC107418022 LOC107433847 LOC107420693 LOC107415489 LOC107426454 LOC107405573 LOC107416040 LOC107430450 LOC107434185 LOC107433692 LOC107417989 LOC107424754 LOC107429275 LOC107419012 LOC107418798 LOC107424168 LOC107427583 LOC107417875 TRNAR-ACG LOC107421201 LOC107404829 LOC107403364 LOC107414024 LOC107423012
LOC107412857 LOC107432392 TRNAT-UGU LOC107429854 LOC107423224 LOC107417687 LOC107420289 LOC107431477 LOC107418041 LOC107414023 LOC107424020 LOC107417809 LOC107424170 LOC107424110 LOC107435997 LOC107435244 LOC107419004 LOC107413728 LOC107404304 LOC107424796 LOC107405398 LOC107422836 LOC107424335 LOC107426548 LOC107433876
LOC107419807 LOC107424811 LOC107431019 LOC107432832 LOC107434956 LOC107422879 LOC107430094 LOC107408013 LOC107431084 LOC107419901 LOC107426796 LOC107407876 LOC107426149 LOC107413638 LOC107405062 LOC107404842 LOC107431727 LOC107427192 LOC107419797 LOC107412752 LOC107416558 LOC107412855 LOC107404626 LOC107426075 LOC107404222
LOC107422590 LOC107424140 LOC107425819 LOC107405250 LOC107433738 LOC107423721 LOC107406907 LOC107423141 TRNAQ-UUG LOC107418172 LOC107429892 LOC107426162 LOC107404180 LOC107423233 LOC107430685 LOC107426448 LOC107429033 LOC107418971 LOC107407166 LOC107430006 LOC107414010 LOC107434937 LOC107416248 LOC107421070 LOC107404315
LOC107422664 LOC107434086 LOC107418534 LOC107428678 LOC107423398 LOC107424510 LOC107419698 LOC107431163 LOC107434386 LOC107426013 TRNAR-CCG LOC107413346 LOC107417170 LOC107420999 LOC107405487 LOC107427248 LOC107418252 LOC107423457 LOC107434950 LOC107431507 LOC107425574 LOC107415973 LOC107417370 LOC107425027 LOC107414453
LOC107416999 LOC107405058 LOC107417243 LOC107433577 LOC107417062 LOC107432022 LOC107411442 LOC107432976 LOC107411553 LOC107414172 LOC107411103 LOC107414598 LOC107435098 LOC107432788 LOC107420807 LOC107406260 LOC107415929 LOC107427331 LOC107425989 LOC107433638 LOC107435566 LOC107428630 LOC107405759 LOC107420715 LOC107430937
LOC107415380 LOC107426563 LOC107432940 LOC107405690 LOC107406026 LOC107416597 LOC107430570 LOC107419431 LOC107411225 LOC107411166 LOC107430992 LOC107405536 LOC107432301 LOC107405570 LOC107423710 LOC107420781 LOC107429394 LOC107431559 LOC107403959 LOC107422232 LOC107403537 LOC107403470 LOC107425894 LOC107421030 LOC107420964
LOC107430571 LOC107408802 LOC107415178 LOC107421570 LOC107411364 LOC107411481 LOC107416596 LOC107425382 LOC107428373 LOC107434450 LOC107417800 LOC107426525 LOC107421080 LOC107419218 LOC107412374 LOC107411967 LOC107420761 LOC107417413 LOC107422617 LOC107433122 LOC107429935 LOC107423199 LOC107414244 TRNAK-UUU LOC107430609
LOC107419594 LOC107420462 LOC107423015 LOC107415394 LOC107421172 LOC107418365 LOC107417978 LOC107423909 LOC107429894 TRNAP-UGG LOC107434918 LOC107414387 LOC107430812 LOC107424675 LOC107423166 LOC107412780 LOC107432796 LOC107413377 LOC107410845 LOC107425035 LOC107420720 LOC107431688 LOC107427772 LOC107411911 LOC107413196
LOC107426778 LOC107405905 LOC107434422 LOC107425537 LOC107434917 LOC107426267 LOC107425903 LOC107426584 LOC107425884 LOC107403849 LOC107405849 LOC107429148 LOC107412612 LOC107410266 LOC107433593 LOC107410828 LOC107424124 LOC107414045 LOC107414457 LOC107430252 LOC107423713 TRNAC-ACA LOC107424218 LOC107434277 LOC107412947
LOC107407989 LOC107419941 LOC107413448 LOC107420982 LOC107416807 LOC107431775 LOC107429933 LOC107416963 LOC107430840 LOC107413307 LOC107428146 LOC107406509 LOC107433746 LOC107432516 LOC107431821 LOC107432017 LOC107407365 LOC107431204 LOC107415032 LOC107423464 LOC107412610 LOC107423325 LOC107432355 LOC107423993 LOC107422831
LOC107414567 LOC107407364 LOC107422963 LOC107433605 LOC107428003 LOC107421684 LOC107414266 LOC107431099 LOC107412963 LOC107413024 LOC107430993 LOC107420489 LOC107403731 LOC107404538 LOC107419981 LOC107423584 LOC107434250 LOC107413112 LOC107434385 LOC107426571 LOC107404783 LOC107434236 LOC107433269 LOC107421293 LOC107432343
LOC107429368 LOC107403743 LOC107434077 LOC107419936 LOC107406782 LOC107432035 LOC107412707 TRNAH-GUG LOC107413532 LOC107420499 LOC107417353 LOC107407746 LOC107416285 LOC107431119 LOC107428478 LOC107415174 LOC107411013 LOC107434438 LOC107434608 LOC107405618 LOC107411864 LOC107429138 LOC107427577 LOC107420386 LOC107433249
LOC107435014 LOC107420521 LOC107424756 LOC107411011 LOC107433338 LOC107413533 LOC107426339 LOC107434615 LOC107429437 LOC107430869

Regulon: LOC107424512 targets
Product: transcription factor SPATULA
